L-lysine biosynthesis via DAP pathway in Aureibaculum algae

Class: Amino-acid biosynthesis. Proteins placed by automatic annotation (unreviewed entries).

Sub-pathway: (S)-tetrahydrodipicolinate from L-aspartate
Step 1 of 4: aspartate kinase (EC 2.7.2.4). Genes: FF125_01800 (A0A5B7TPR2), FF125_01815 (A0A5B7TQN3)
  L-aspartate + ATP = 4-phospho-L-aspartate + ADP [RHEA:23776]
Step 1 of 4: aspartate kinase (EC 2.7.2.4); homoserine dehydrogenase (EC 1.1.1.3). Genes: thrA (FF125_12665, A0A5B7TWJ4), thrA (FF125_19200, A0A5B7TZ50)
  L-aspartate + ATP = 4-phospho-L-aspartate + ADP [RHEA:23776]
  L-homoserine + NAD(+) = L-aspartate 4-semialdehyde + NADH + H(+) [RHEA:15757]
  L-homoserine + NADP(+) = L-aspartate 4-semialdehyde + NADPH + H(+) [RHEA:15761]
Step 2 of 4: aspartate-semialdehyde dehydrogenase (EC 1.2.1.11). Genes: asd (FF125_04775, A0A5B7TQR0)
  L-aspartate 4-semialdehyde + phosphate + NADP(+) = 4-phospho-L-aspartate + NADPH + H(+) [RHEA:24284]
Step 3 of 4: 4-hydroxy-tetrahydrodipicolinate synthase (EC 4.3.3.7). Genes: dapA (FF125_15570, A0A5B7TYC7)
  L-aspartate 4-semialdehyde + pyruvate = (2S,4S)-4-hydroxy-2,3,4,5-tetrahydrodipicolinate + H2O + H(+) [RHEA:34171]
Step 4 of 4: 4-hydroxy-tetrahydrodipicolinate reductase (EC 1.17.1.8). Genes: dapB (FF125_12850, A0A5B7TX54)
  (S)-2,3,4,5-tetrahydrodipicolinate + NAD(+) + H2O = (2S,4S)-4-hydroxy-2,3,4,5-tetrahydrodipicolinate + NADH + H(+) [RHEA:35323]
  (S)-2,3,4,5-tetrahydrodipicolinate + NADP(+) + H2O = (2S,4S)-4-hydroxy-2,3,4,5-tetrahydrodipicolinate + NADPH + H(+) [RHEA:35331]

Sub-pathway: DL-2,6-diaminopimelate from LL-2,6-diaminopimelate
Step 1 of 1: diaminopimelate epimerase (EC 5.1.1.7). Genes: dapF (FF125_07240, A0A5B7TSQ2)
  (2S,6S)-2,6-diaminopimelate = meso-2,6-diaminopimelate [RHEA:15393]

Sub-pathway: L-lysine from DL-2,6-diaminopimelate
Step 1 of 1: diaminopimelate decarboxylase (EC 4.1.1.20). Genes: lysA (FF125_12645, A0A5B7TVB3)
  meso-2,6-diaminopimelate + H(+) = L-lysine + CO2 [RHEA:15101]
